Alpha-ribazole biosynthesis in Candidatus Viridilinea mediisalina

Class: Nucleoside biosynthesis. Proteins placed by automatic annotation (unreviewed entries).

Sub-pathway: alpha-ribazole from 5,6-dimethylbenzimidazole
Step 1 of 2: nicotinate-nucleotide--dimethylbenzimidazole phosphoribosyltransferase (EC 2.4.2.21). Genes: cobT (CJ255_04165, A0A2A6RMN6)
  5,6-dimethylbenzimidazole + nicotinate beta-D-ribonucleotide = alpha-ribazole 5'-phosphate + nicotinate + H(+) [RHEA:11196]
